Pathway: Lysine biosynthesis - Desulfosudis oleivorans
KEGG pathway dol00300
Organism: Desulfosudis oleivorans (Prokaryotes > Bacteria > Thermodesulfobacteriota > Desulfosudis)
The steps and any description are KEGG's general ones. This genome's genes are matched to them by orthology.
Class: Metabolism > Amino acid metabolism

[Lysine biosynthesis, DAP aminotransferase pathway, aspartate => lysine (module M00527, complete in this genome)]
1) L-Aspartate => 4-Phospho-L-aspartate. ATP + L-Aspartate <=> ADP + 4-Phospho-L-aspartate (R00480, EC 2.7.2.4). Catalysed by aspartate kinase: Dole_0773, Dole_0959.
2) 4-Phospho-L-aspartate => L-Aspartate 4-semialdehyde. L-Aspartate 4-semialdehyde + Orthophosphate + NADP+ <=> 4-Phospho-L-aspartate + NADPH + H+ (R02291, EC 1.2.1.11). Catalysed by aspartate-semialdehyde dehydrogenase: Dole_2220.
3) L-Aspartate 4-semialdehyde => (2S,4S)-4-Hydroxy-2,3,4,5-tetrahydrodipicolinate. L-Aspartate 4-semialdehyde + Pyruvate <=> (2S,4S)-4-Hydroxy-2,3,4,5-tetrahydrodipicolinate + H2O (R10147, EC 4.3.3.7). Catalysed by 4-hydroxy-tetrahydrodipicolinate synthase: Dole_2667.
4) (2S,4S)-4-Hydroxy-2,3,4,5-tetrahydrodipicolinate => 2,3,4,5-Tetrahydrodipicolinate. 2,3,4,5-Tetrahydrodipicolinate + NAD+ + H2O <=> (2S,4S)-4-Hydroxy-2,3,4,5-tetrahydrodipicolinate + NADH + H+ (R04198, EC 1.17.1.8). Catalysed by 4-hydroxy-tetrahydrodipicolinate reductase: Dole_1396. Alternatively: 2,3,4,5-Tetrahydrodipicolinate + NADP+ + H2O <=> (2S,4S)-4-Hydroxy-2,3,4,5-tetrahydrodipicolinate + NADPH + H+ (R04199, EC 1.17.1.8). Catalysed by 4-hydroxy-tetrahydrodipicolinate reductase: Dole_1396.
5) 2,3,4,5-Tetrahydrodipicolinate <=> LL-2,6-Diaminoheptanedioate. LL-2,6-Diaminoheptanedioate + 2-Oxoglutarate <=> 2,3,4,5-Tetrahydrodipicolinate + L-Glutamate + H2O (R07613, EC 2.6.1.83). Catalysed by LL-diaminopimelate aminotransferase: Dole_2779.
6) LL-2,6-Diaminoheptanedioate <=> meso-2,6-Diaminoheptanedioate (R02735, EC 5.1.1.7). Catalysed by diaminopimelate epimerase: Dole_3160.
7) meso-2,6-Diaminoheptanedioate => L-Lysine. meso-2,6-Diaminoheptanedioate <=> L-Lysine + CO2 (R00451, EC 4.1.1.20). Catalysed by diaminopimelate decarboxylase: Dole_2135, Dole_3243.

[Further reactions]
* N-Succinyl-2-L-amino-6-oxoheptanedioate <=> N-Succinyl-LL-2,6-diaminoheptanedioate. N-Succinyl-LL-2,6-diaminoheptanedioate + 2-Oxoglutarate <=> N-Succinyl-2-L-amino-6-oxoheptanedioate + L-Glutamate (R04475, EC 2.6.1.17). Catalysed by acetylornithine/N-succinyldiaminopimelate aminotransferase: Dole_2493.
* meso-2,6-Diaminoheptanedioate => UDP-N-acetylmuramoyl-L-alanyl-gamma-D-glutamyl-meso-2,6-diaminopimelate. ATP + UDP-N-acetylmuramoyl-L-alanyl-D-glutamate + meso-2,6-Diaminoheptanedioate <=> ADP + Orthophosphate + UDP-N-acetylmuramoyl-L-alanyl-gamma-D-glutamyl-meso-2,6-diaminopimelate (R02788, EC 6.3.2.13). Catalysed by UDP-N-acetylmuramoyl-L-alanyl-D-glutamate--2,6-diaminopimelate ligase: Dole_2792.
* UDP-N-acetylmuramoyl-L-alanyl-gamma-D-glutamyl-meso-2,6-diaminopimelate => UDP-N-acetylmuramoyl-L-alanyl-D-glutamyl-6-carboxy-L-lysyl-D-alanyl-D-alanine. ATP + UDP-N-acetylmuramoyl-L-alanyl-gamma-D-glutamyl-meso-2,6-diaminopimelate + D-Alanyl-D-alanine <=> ADP + Orthophosphate + UDP-N-acetylmuramoyl-L-alanyl-D-glutamyl-6-carboxy-L-lysyl-D-alanyl-D-alanine (R04617, EC 6.3.2.10). Catalysed by UDP-N-acetylmuramoyl-tripeptide--D-alanyl-D-alanine ligase: Dole_2791.
* L-Homoserine <=> L-Aspartate 4-semialdehyde. L-Homoserine + NAD+ <=> L-Aspartate 4-semialdehyde + NADH + H+ (R01773, EC 1.1.1.3). Catalysed by homoserine dehydrogenase: Dole_0291.
* L-Homoserine <=> L-Aspartate 4-semialdehyde. L-Homoserine + NADP+ <=> L-Aspartate 4-semialdehyde + NADPH + H+ (R01775, EC 1.1.1.3). Catalysed by homoserine dehydrogenase: Dole_0291.

[Compounds on the reference map, across all species]
Acetyl-CoA; 2-Oxoglutarate; L-Lysine; L-Aspartate; L-Homoserine; 2-Oxoadipate; L-Aspartate 4-semialdehyde; N6-(L-1,3-Dicarboxypropyl)-L-lysine; LL-2,6-Diaminoheptanedioate; meso-2,6-Diaminoheptanedioate; L-2-Aminoadipate; (R)-2-Hydroxybutane-1,2,4-tricarboxylate; 4-Phospho-L-aspartate; L-2-Amino-6-oxoheptanedioate; 2,3,4,5-Tetrahydrodipicolinate; (Z)-But-1-ene-1,2,4-tricarboxylate; L-2-Aminoadipate 6-semialdehyde; N6-Acetyl-LL-2,6-diaminoheptanedioate; N-Succinyl-LL-2,6-diaminoheptanedioate; N-Succinyl-2-L-amino-6-oxoheptanedioate; UDP-N-acetylmuramoyl-L-alanyl-gamma-D-glutamyl-meso-2,6-diaminopimelate; UDP-N-acetylmuramoyl-L-alanyl-D-glutamyl-6-carboxy-L-lysyl-D-alanyl-D-alanine; alpha-Aminoadipoyl-S-acyl enzyme; N-Acetyl-L-2-amino-6-oxopimelate; L-2-Aminoadipate adenylate; Homoisocitrate; L-Pyrrolysine; LysW-gamma-L-alpha-aminoadipate; LysW-gamma-L-alpha-aminoadipyl 6-phosphate; LysW-gamma-L-alpha-aminoadipate 6-semialdehyde; LysW-gamma-L-lysine; (2S,4S)-4-Hydroxy-2,3,4,5-tetrahydrodipicolinate; (2R,3R)-3-Methylornithine; (2R,3R)-3-Methylornithinyl-N6-lysine; (2R,3R)-3-Methylglutamyl-5-semialdehyde-N6-lysine

[Modules complete in this genome]
* Lysine biosynthesis, DAP aminotransferase pathway, aspartate => lysine (M00527)

[Related pathways]
* Glycolysis / Gluconeogenesis; Citrate cycle (TCA cycle); Alanine, aspartate and glutamate metabolism; Glycine, serine and threonine metabolism; Lysine degradation; Peptidoglycan biosynthesis; Pyruvate metabolism
